Organism: Eragrostis curvula
Source: MapMan bin assignment (PLAZA 5.0)

Genes assigned to this bin (3):
- EJB05_01411
- EJB05_07682
- EJB05_18760

MapMan bin: Solute transport > carrier-mediated transport > DMT superfamily > glutathione transporter (CLT)
Identifier: 24.2.1.3
Parent bin: Solute transport > carrier-mediated transport > DMT superfamily
